Organism: Neonectria ditissima. Proteins placed by automatic annotation (unreviewed entries).

Other members. Genes: AK830_g10045 (A0A0N8H5L6), AK830_g3881 (A0A0N8H7T4), AK830_g8835 (A0A0P7AJW8), AK830_g11161 (A0A0P7AN74), AK830_g12623 (A0A0P7B334), AK830_g3415 (A0A0P7B8Y1), AK830_g7967 (A0A0P7B903), AK830_g10073 (A0A0P7BB54), AK830_g8085 (A0A0P7BCA4), AK830_g7755 (A0A0P7BD29), AK830_g6082 (A0A0P7BJN7), AK830_g5086 (A0A0P7BJT5), AK830_g5132 (A0A0P7BLI5), AK830_g3858 (A0A0P7BQB6), AK830_g2840 (A0A0P7BTK9)

Pathway: cellulose degradation (glycan metabolism) in Neonectria ditissima.
